Organism: Quercus lobata

Inferred computationally, by protein orthology, from the curated rice pathway; names of forms and residue numbers follow that pathway's proteins.

Steps in order:

Step 1. acetolactate synthase
Equation: 2 PYR => 2-acetolactate + CO2
Compartment: cytosol
Catalysed by: acetolactate synthase, acetolactate synthase activity (EC 2.2.1.6)
Where:
  PYR = pyruvate
  2-acetolactate = (2S)-2-hydroxy-2-methyl-3-oxobutanoic acid
  acetolactate synthase = any of QL01p052138, LOC115963991, Homologues of Indole-3-pyruvic acid decarboxylase (LOC_OS07G49250.1), CBSX3, Homologues of tartronate-semialdehyde synthase
  Homologues of Indole-3-pyruvic acid decarboxylase (LOC_OS07G49250.1) = any of QL07p034707, QL08p015811, LOC115956073, QL07p034831
  Homologues of tartronate-semialdehyde synthase = any of QL07p034707, QL08p015811, LOC115956073, QL07p034831
Followed by: step 2

Step 2. ketol-acid reductoisomerase
Equation: 2-acetolactate + NADPH + H+ => 2,3-dihydroxy-isovalerate + NADP+
Compartment: cytosol
Catalysed by: Homologues of ketol-acid reductoisomerase (LOC_OS05G49800.1), ketol-acid reductoisomerase activity (EC 1.1.1.86)
Where:
  2,3-dihydroxy-isovalerate = (R)-2,3-dihydroxy-3-methylbutanoic acid
  Homologues of ketol-acid reductoisomerase (LOC_OS05G49800.1) = any of LOC115955584, LOC115967947
Followed by: step 3

Step 3. dihydroxy-acid dehydratase
Equation: 2,3-dihydroxy-isovalerate => H2O + KIV
Compartment: cytosol
Catalysed by: Homologues of dihydroxy-acid dehydratase (LOC_OS08G44530.1), dihydroxy-acid dehydratase activity (EC 4.2.1.9)
Where:
  KIV = 3-methyl-2-oxobutanoate
  Homologues of dihydroxy-acid dehydratase (LOC_OS08G44530.1) = any of QL06p023475, LOC115953397, QL07p030448
Followed by: step 4
Leads on, in another pathway, to: 2-isopropylmalate synthase; Branched-chain amino acid aminotransferase

Step 4. branched-chain amino acid aminotransferase - reverse
Equation: L-Glu + KIV => L-Val + 2OG
Compartment: cytosol
Where:
  L-Glu = L-glutamate(1-)
  L-Val = L-valine zwitterion
  2OG = 2-oxoglutarate(2-)

Members (12): CBSX3, LOC115953397, LOC115955584, LOC115956073, LOC115963991, LOC115967947, QL01p052138, QL06p023475, QL07p030448, QL07p034707, QL07p034831, QL08p015811

Pathway: Valine biosynthesis
Plant Reactome R-QLO-1119600; GO: L-valine biosynthetic process (GO:0009099)

Parent pathway: Amino acid biosynthesis